AGORA2 Cronobacter sakazakii ES15: Terpenoid backbone biosynthesis
Organism: Cronobacter sakazakii ES15
22 reactions and 20 genes.

1. 1-deoxy-D-xylulose 5-phosphate synthase, EC 4.1.3.37
   Glyceraldehyde 3-phosphate + H+ + Pyruvate -> CO2 + 1-deoxy-D-xylulose 5-phosphate  (cytosol)
   Genes: 1138308.5.2962.peg

2. 1-deoxy-D-xylulose reductoisomerase, reversible, EC 1.1.1.267
   1-deoxy-D-xylulose 5-phosphate + H+ + NADPH <-> 2-C-methyl-D-erythritol 4-phosphate + NADP+  (cytosol)
   Genes: ES15_RS15830 or WP_041460968.1

3. 2-C-methyl-D-erythritol 4-phosphate cytidylyltransferase, EC 2.7.7.60
   2-C-methyl-D-erythritol 4-phosphate + CTP + H+ -> 4-(cytidine 5-diphospho)-2-C-methyl-D-erythritol + Diphosphate  (cytosol)
   Genes: WP_014728165.1 or ES15_RS04025

4. 4-(cytidine 5-diphospho)-2-C-methyl-D-erythritol kinase, EC 2.7.1.148
   4-(cytidine 5-diphospho)-2-C-methyl-D-erythritol + ATP -> 2-phospho-4-(cytidine 5-diphospho)-2-C-methyl-D-erythritol + ADP + H+  (cytosol)
   Genes: ES15_RS08725

5. 2-C-methyl-D-erythritol 2,4-cyclodiphosphate synthase, EC 4.6.1.12
   2-phospho-4-(cytidine 5-diphospho)-2-C-methyl-D-erythritol -> 2-C-methyl-D-erythritol 2,4-cyclodiphosphate + CMP  (cytosol)
   Genes: ispF [WP_007851809.1] or ES15_RS04030

6. 2C-methyl-D-erythritol 2,4 cyclodiphosphate dehydratase, EC 1.17.7.1
   2-C-methyl-D-erythritol 2,4-cyclodiphosphate + NADH -> 1-hydroxy-2-methyl-2-(E)-butenyl 4-diphosphate + H2O + NAD+  (cytosol)
   Genes: ES15_RS05115

7. 1-hydroxy-2-methyl-2-(E)-butenyl 4-diphosphate reductase (dmpp), EC 1.17.1.2
   1-hydroxy-2-methyl-2-(E)-butenyl 4-diphosphate + H+ + NADH -> Dimethylallyl diphosphate + H2O + NAD+  (cytosol)
   Genes: ES15_RS16475 or ispH [WP_014729624.1]

8. Dimethylallyl-diphosphate:aspulvinone-E dimethylallyltransferase
   Aspulvinone E + 2 Dimethylallyl diphosphate <-> Aspulvinone H + 2 Diphosphate  (cytosol)
   Genes: ES15_RS02065

9. 4-hydroxy-3-methylbut-2-enyl diphosphate reductase (NADP), reversible, EC 1.17.1.2
   1-hydroxy-2-methyl-2-(E)-butenyl 4-diphosphate + H+ + NADPH <-> Dimethylallyl diphosphate + H2O + NADP+  (cytosol)
   Genes: ispH [WP_014729624.1] or ES15_RS16475

10. dimethylallyl-diphosphate:leachianone-G 2-dimethylallyltransferase
   Dimethylallyl diphosphate + Leachianone G <-> Diphosphate + Sophoraflavanone G  (cytosol)
   Genes: ES15_RS02470

11. dimethylallyl-diphosphate:naringenin 8-dimethylallyltransferase
   Dimethylallyl diphosphate + Naringenin <-> Flavaprenin + Diphosphate  (cytosol)
   Genes: ES15_RS18870 or WP_014729840.1

12. 1-hydroxy-2-methyl-2-(E)-butenyl 4-diphosphate reductase (ipdp), EC 1.17.1.2
   1-hydroxy-2-methyl-2-(E)-butenyl 4-diphosphate + H+ + NADH -> H2O + Isopentenyl diphosphate + NAD+  (cytosol)
   Genes: ES15_RS16475 or ispH [WP_014729624.1]

13. geranylgeranyltranstransferase, EC 2.5.1.81
   2-trans,6-trans,10-trans-geranylgeranyl diphosphate(3-) + Isopentenyl diphosphate -> all-trans-Pentaprenyl diphosphate + Diphosphate  (cytosol)
   Genes: WP_071602564.1 or ES15_RS17675

14. trans-pentaprenyltranstransferase, EC 2.5.1.90
   Isopentenyl diphosphate + all-trans-Pentaprenyl diphosphate -> all-trans-Hexaprenyl diphosphate + Diphosphate  (cytosol)
   Genes: WP_071602564.1 or ES15_RS17675

15. trans-hexaprenyltranstransferase, EC 2.5.1.30
   all-trans-Hexaprenyl diphosphate + Isopentenyl diphosphate -> all-trans-Heptaprenyl diphosphate + Diphosphate  (cytosol)
   Genes: WP_071602564.1 or ES15_RS17675

16. all-trans-Heptaprenyltransferase, EC 2.5.1.90
   all-trans-Heptaprenyl diphosphate + Isopentenyl diphosphate -> all-trans-Octaprenyl diphosphate + Diphosphate  (cytosol)
   Genes: WP_071602564.1 or ES15_RS17675

17. isopentenyl-diphosphateNAD(P)+ oxidoreductase, EC 1.17.1.2
   1-hydroxy-2-methyl-2-(E)-butenyl 4-diphosphate + H+ + NADPH -> H2O + Isopentenyl diphosphate + NADP+  (cytosol)
   Genes: ispH [WP_014729624.1] or ES15_RS16475

18. geranylgeranyltransferase, EC 2.5.1.32
   2 2-trans,6-trans,10-trans-geranylgeranyl diphosphate(3-) <-> Prephytoene diphosphate + Diphosphate  (cytosol)
   Genes: WP_014728070.1 or ES15_RS03115

19. geranylgeranyltransferase, EC 2.5.1.32
   Prephytoene diphosphate <-> Phytoene + Diphosphate  (cytosol)
   Genes: ES15_RS03115 or WP_014728070.1

20. geranylgeranyltransferase, EC 2.5.1.32
   Prephytoene diphosphate <-> 15-cis-Phytoene + Diphosphate  (cytosol)
   Genes: ES15_RS03115 or WP_014728070.1

21. S-prenyl-L-cysteine:oxygen oxidoreductase
   H2O + O2 + Prenyl-L-cysteine -> L-cysteine + Hydrogen peroxide + Prenal  (cytosol)
   Genes: WP_004387565.1

22. solanesyl-diphosphate:4-hydroxybenzoate nonaprenyltransferase
   4-hydroxybenzoate + all-trans-Nonaprenyl diphosphate; solanesyl diphosphate <-> Nonaprenyl-4-hydroxybenzoate + Diphosphate  (cytosol)
   Genes: ES15_RS02065